MapMan bin: DNA damage response > DNA repair polymerase activities > DNA polymerase eta (POLH)
Species: Arabidopsis thaliana
Database: MapMan bin assignment (MapMan store resource 532)
Identifier: 14.2.1
Parent bin: DNA damage response > DNA repair polymerase activities

Genes assigned to this bin (1):
- POLH (Y-family DNA polymerase H)
